EMBL GEMs Magnetovibrio blakemorei MV 1: Inorganic Ion Transport and Metabolism
Organism: Magnetovibrio blakemorei MV 1
33 reactions and 24 genes.
The model file names no subsystems; reactions are grouped by the subsystem or pathway that their identifiers have in BiGG, VMH, KEGG or MetaCyc, so a group may be only a fragment of its pathway.

1. Arsenate reductase, EC 1.20.4.1
   Arsenate + 2 Reduced glutathione => Arsenite + Oxidized glutathione + H2O  (cytosol)
   Genes: WP_069956695.1

2. Calcium / sodium antiporter (1:1)
   Calcium [cytosol] + Sodium [periplasm] <=> Sodium [cytosol] + Calcium [periplasm]
   Genes: WP_069957909.1

3. Chloride transport out via proton antiport (2:1) (periplasm)
   H+ [cytosol] + 2 Chloride [periplasm] => 2 Chloride [cytosol] + H+ [periplasm]
   Genes: WP_069958401.1

4. Cobalt (Co+2) transport out via proton antiport (periplasm)
   Co2+ [cytosol] + H+ [periplasm] => H+ [cytosol] + Co2+ [periplasm]
   Genes: WP_069957262.1 or WP_069959227.1

5. Cuprous Oxidase (Cu+1), EC 1.16.3
   4 Cu+ + 4 H+ + O2 => 4 Cu2+ + 2 H2O  (periplasm)
   Genes: WP_084005231.1

6. Copper transport in via permease (no H+)
   Cu2+ [periplasm] => Cu2+ [cytosol]

7. Fe-enterobactin transport via ABC system (periplasm), EC 3.6.3.34
   ATP [cytosol] + H2O [cytosol] + Fe-enterobactin [periplasm] => ADP [cytosol] + Fe-enterobactin [cytosol] + H+ [cytosol] + Phosphate [cytosol]

8. Fe-enterobactin reduction (Fe(III)-unloading)
   FADH2 + 2 Fe-enterobactin => 2 Enterochelin + FAD + 2 Fe2+ + 2 H+  (cytosol)

9. Iron (Fe+2) transport out via proton antiport (periplasm)
   Fe2+ [cytosol] + H+ [periplasm] => H+ [cytosol] + Fe2+ [periplasm]
   Genes: WP_069957262.1

10. Iron (II) transport via ABC system (periplasm)
   ATP [cytosol] + H2O [cytosol] + Fe2+ [periplasm] => ADP [cytosol] + Fe2+ [cytosol] + H+ [cytosol] + Phosphate [cytosol]
   Genes: WP_069957899.1

11. Ferroxidase, EC 1.16.3.1
   4 Fe2+ + 4 H+ + O2 => 4 Fe3+ + 2 H2O  (periplasm)
   Genes: WP_084005231.1

12. Iron (III) transport via ABC system (periplasm to cytoplasm), EC 3.6.3.30
   ATP [cytosol] + H2O [cytosol] + Fe3+ [periplasm] => ADP [cytosol] + Fe3+ [cytosol] + H+ [cytosol] + Phosphate [cytosol]
   Genes: WP_069957082.1 and WP_069957083.1 and WP_084005002.1

13. Enterochelin transport (secretion periplasm)
   Enterochelin [periplasm] + H+ [periplasm] => H+ [cytosol] + Enterochelin [extracellular space]
   Genes: WP_084005455.1

14. Magnesium (Mg+2) ABC transporter (ubtake, periplasm), EC 3.6.3.2
   ATP [cytosol] + H2O [cytosol] + Magnesium [periplasm] => ADP [cytosol] + H+ [cytosol] + Magnesium [cytosol] + Phosphate [cytosol]
   Genes: WP_084005414.1

15. Manganese (Mn+2) transport out via proton antiport (periplasm)
   Mn2+ [cytosol] + H+ [periplasm] => H+ [cytosol] + Mn2+ [periplasm]
   Genes: WP_069957262.1 or WP_069959227.1

16. Molybdate transport via ABC system (periplasm), EC 3.6.3.29
   ATP [cytosol] + H2O [cytosol] + Molybdate [periplasm] => ADP [cytosol] + H+ [cytosol] + Molybdate [cytosol] + Phosphate [cytosol]
   Genes: (WP_069958149.1 and WP_084005115.1) or (WP_069958148.1 and WP_069958149.1 and WP_069958163.1)

17. Nitrious oxide transport (diffusion)
   Nitrous oxide [periplasm] <=> Nitrous oxide [cytosol]
   Genes: none (spontaneous)

18. Sodium transport out via proton antiport (cytoplasm to periplasm)
   Sodium [cytosol] + H+ [periplasm] => H+ [cytosol] + Sodium [periplasm]
   Genes: WP_084005400.1

19. Ammonia reversible transport (periplasm)
   Ammonium [periplasm] <=> Ammonium [cytosol]
   Genes: none (spontaneous)

20. Nickle (Ni+2) transport out via proton antiport (periplasm)
   Nickel [cytosol] + H+ [periplasm] => H+ [cytosol] + Nickel [periplasm]
   Genes: WP_069957262.1 or WP_069959227.1

21. Nitrite transport in via proton symport, reversible (periplasm)
   H+ [periplasm] + Nitrite [periplasm] <=> H+ [cytosol] + Nitrite [cytosol]
   Genes: WP_069958965.1

22. NO transport (diffusion)
   Nitric oxide [periplasm] <=> Nitric oxide [cytosol]
   Genes: none (spontaneous)

23. O2 transport via diffusion (periplasm)
   O2 [periplasm] <=> O2 [cytosol]
   Genes: none (spontaneous)

24. Salmochelin S4 Fe III transport via ABC system periplasm
   ATP [cytosol] + H2O [cytosol] + Salmochelin-S4-Fe-III [periplasm] => ADP [cytosol] + H+ [cytosol] + Phosphate [cytosol] + Salmochelin-S4-Fe-III [cytosol]

25. Salmochelin S4 Fe III reduction Fe III unloading
   FADH2 + 2 Salmochelin-S4-Fe-III => FAD + 2 Fe2+ + 2 H+ + 2 Salmochelin-S4  (cytosol)

26. Salmochelin S4 transport secretion periplasm
   H+ [periplasm] + Salmochelin-S4 [periplasm] => H+ [cytosol] + Salmochelin-S4 [extracellular space]

27. Sulfate transport via ABC system (periplasm), EC 3.6.3.25
   ATP [cytosol] + H2O [cytosol] + Sulfate [periplasm] => ADP [cytosol] + H+ [cytosol] + Phosphate [cytosol] + Sulfate [cytosol]
   Genes: WP_069958148.1 and WP_069958149.1 and WP_069958163.1

28. Cadmium (Cd+2) transport out via proton antiport (periplasm)
   Cadmium [cytosol] + H+ [periplasm] => H+ [cytosol] + Cadmium [periplasm]
   Genes: WP_069957262.1 or WP_069959227.1

29. Cadmium (+2) transport in via permease (no H+)
   Cadmium [periplasm] => Cadmium [cytosol]

30. Potassium transport in via proton symport (periplasm)
   H+ [periplasm] + Potassium [periplasm] => H+ [cytosol] + Potassium [cytosol]
   Genes: WP_069959134.1 or (WP_069956685.1 and WP_069959134.1)

31. Potassium transport out via proton antiport (periplasm)
   Potassium [cytosol] + H+ [periplasm] => H+ [cytosol] + Potassium [periplasm]
   Genes: WP_084005400.1

32. Zinc (Zn+2) transport out via proton antiport (periplasm)
   Zinc [cytosol] + H+ [periplasm] => H+ [cytosol] + Zinc [periplasm]
   Genes: WP_069957262.1 or WP_069959227.1

33. Zinc (Zn+2) transport via ABC system (periplasm), EC 3.6.3.5
   ATP [cytosol] + H2O [cytosol] + Zinc [periplasm] => ADP [cytosol] + H+ [cytosol] + Phosphate [cytosol] + Zinc [cytosol]
   Genes: (WP_069956883.1 and WP_069956885.1 and WP_069956933.1) or (WP_069956883.1 and WP_069956933.1 and WP_084004855.1)